Reactions with no subsystem in Mycobacterium hassiacum DSM 44199
Subsystem of EMBL GEMs Mycobacterium hassiacum DSM 44199, a genome-scale metabolic model of Mycobacterium hassiacum DSM 44199. It holds 16 reactions and 13 genes.

reaction | equation | compartment | EC | gene rule | PMID
CMLDC: 4 carboxymuconolactone decarboxylase | 4-Carboxymuconolactone -> CO2 + H+ + 5-Oxo-4,5-dihydrofuran-2-acetate | cytosol | 4.1.1.44 | WP_005630327.1 | -
ECOAH5_2: 3 hydroxyacyl CoA dehydratase  3 hydroxydodecanoyl CoA | (S)-3-Hydroxydodecanoyl-CoA <-> H2O + Trans Dodec 2 enoyl CoA | cytosol | - | WP_005629082.1 or WP_005632339.1 | -
FLDO: NAD(P)H-flavin oxidoreductase | Reduced FMN + NADP+ -> FMN + H+ + NADPH | cytosol | 1.5.1.39 | WP_005624787.1 | -
GRXR: Glutaredoxin reductase | Glutaredoxin (oxidized) + 2 Reduced glutathione -> Glutaredoxin (reduced) + Oxidized glutathione | cytosol | 1.8.4.2 | WP_005625952.1 | -
HOPNTAL3 | 4-Hydroxy-2-oxopentanoate -> Acetaldehyde + Pyruvate | cytosol | 4.1.3.39 | WP_005623450.1 | -
KARA1i: Acetohydroxy acid isomeroreductase | (S)-2-Acetolactate + H+ + NADPH -> (R)-2,3-Dihydroxy-3-methylbutanoate + NADP+ | cytosol | 1.1.1.86 | WP_005626459.1 | -
KAT2: 3-ketoacyl-CoA thiolase | 3-Oxohexanoyl-CoA + CoA -> Acetyl-CoA + Butanoyl-CoA | cytosol | 2.3.1.9 | WP_005624015.1 or WP_005629391.1 or WP_005630542.1 or WP_005631605.1 | -
HMGCOASi: Hydroxymethylglutaryl CoA synthase (ir) | Acetoacetyl-CoA + Acetyl-CoA + H2O -> CoA + H+ + Hydroxymethylglutaryl CoA | cytosol | 2.3.3.10 | - | -
KAT3: 3-ketoacyl-CoA thiolase | 3-Oxooctanoyl-CoA + CoA -> Acetyl-CoA + Hexanoyl-CoA (n-C6:0CoA) | cytosol | 2.3.1.9 | WP_005624015.1 or WP_005629391.1 or WP_005630542.1 or WP_005631605.1 | -
KAT4: 3-ketoacyl-CoA thiolase | 3-Oxodecanoyl-CoA + CoA -> Acetyl-CoA + Octanoyl-CoA (n-C8:0CoA) | cytosol | 2.3.1.9 | WP_005624015.1 or WP_005629391.1 or WP_005630542.1 or WP_005631605.1 | -
KAT5: 3-ketoacyl-CoA thiolase | 3-Oxododecanoyl-CoA + CoA -> Acetyl-CoA + Decanoyl-CoA (n-C10:0CoA) | cytosol | 2.3.1.9 | WP_005624015.1 or WP_005629391.1 or WP_005630542.1 or WP_005631605.1 | -
KAT6: 3-ketoacyl-CoA thiolase | 3-Oxotetradecanoyl-CoA + CoA -> Acetyl-CoA + Dodecanoyl-CoA (n-C12:0CoA) | cytosol | 2.3.1.9 | WP_005624015.1 or WP_005629391.1 or WP_005630542.1 or WP_005631605.1 | -
KAT7: 3-ketoacyl-CoA thiolase | 3-Oxohexadecanoyl-CoA + CoA -> Acetyl-CoA + Tetradecanoyl-CoA (n-C14:0CoA) | cytosol | 2.3.1.9 | WP_005624015.1 or WP_005629391.1 or WP_005630542.1 or WP_005631605.1 | -
PGM_1: Phosphoglycerate mutase | 3-Phospho-D-glycerate <-> D-Glycerate 2-phosphate | cytosol | 5.4.2.12 | WP_018354444.1 | -
PPGKr | D-Glucose 6-phosphate + H2O -> D-Glucose + Phosphate | cytosol | 3.1.3.9 | WP_005626880.1 | -
Growth: Biomass reaction | 0.000215957 10-Formyltetrahydrofolate + 0.497466 L-Alanine + 0.000215957 S-Adenosyl-L-methionine + 0.286451 L-Arginine + 0.233442 L-Asparagine + 0.233442 L-Aspartate + 52.4155 ATP + 0.00504062 Calcium + 0.00504062 Chloride + 0.000557809 CoA + 9.68419e-05 Co2+ + 0.129292 CTP + 0.000686609 Cu2+ + 0.0886878 L-Cysteine + 0.0253397 DATP + 0.0261638 DCTP + 0.0261638 DGTP + 0.0253397 DTTP + 0.000215957 FAD + 0.00650293 Fe2+ + 0.00756142 Fe3+ + 0.254849 L-Glutamine + 0.254849 L-Glutamate + 0.59329 Glycine + 0.208303 GTP + 47.0666 H2O + 0.0917461 L-Histidine + 0.281354 L-Isoleucine + 0.189029 Potassium + 0.436303 L-Leucine + 0.332324 L-Lysine + 0.148832 L-Methionine + 0.00840103 Magnesium + 0.000215957 5,10-Methylenetetrahydrofolate + 0.000669178 Mn2+ + 9.68419e-05 Menaquinol 8 + 0.00177318 NAD+ + 0.000432883 NADP+ + 0.179414 L-Phenylalanine + 0.214074 L-Proline + 0.000215957 Pyridoxal 5'-phosphate + 0.000215957 Riboflavin + 0.208977 L-Serine + 0.004201 Sulfate + 0.000215957 5,6,7,8-Tetrahydrofolate + 0.000215957 Thiamine diphosphate + 0.245675 L-Threonine + 0.0550478 L-Tryptophan + 0.133541 L-Tyrosine + 0.0968419 Undecaprenyl-diphospho-N-acetylmuramoyl-(N-acetylglucosamine)-L-ala-D-glu-meso-2,6-diaminopimeloyl-D-ala-D-ala + 0.139553 UTP + 0.409798 L-Valine + 0.000330231 Zinc -> 52.2462 ADP + 52.2462 H+ + 52.242 Phosphate + 0.749462 Diphosphate | cytosol | - | - | -